Biosynthesis of siderophore group nonribosomal peptides in Exiguobacterium antarcticum (strain B7)
Subsystem of Path2Models BMID000000142685, a genome-scale metabolic model of Exiguobacterium antarcticum (strain B7). It holds 1 reaction and 1 gene.
The model assigns no subsystems; reactions are grouped by the KEGG pathway of their KEGG reaction, so a group may be only a fragment of its pathway. Arrows are two-way because the pipeline did not curate directions.

1. chorismate hydroxymutase, EC 5.4.4.2, 5.4.99.6
   chorismate(2-) <-> isochorismate(2-)  (intracellular)
   Genes: Eab7_0603